Regulon: Sp_172040_pmpz targets (part 1 of 3)
Species: Spinacia oleracea
Database: PlantRegMap
Method: promoter scan with the factor's binding motif, no further support

Genes with the motif in their promoter (4191):
Sp_000001z1, Sp_000100_icuw, Sp_000231z8, Sp_000620_ojsr, Sp_000640_ugxj, Sp_000670_ccif, Sp_000900_ihqr, Sp_000930_yqgu, Sp_000940_nrxn, Sp_000970_mtuh, Sp_001271z45, Sp_001491z49, Sp_001610_qcwy, Sp_001750_ssya, Sp_002010_rfxe, Sp_002140_dytf, Sp_002290_cxoo, Sp_002390_ttfp, Sp_002520_pwqi, Sp_002550_kzsc, Sp_002590_xwyh, Sp_002610_wxzy, Sp_002740_jjup, Sp_002840_ptkc, Sp_002850_zjpf,
Sp_002911z96, Sp_003060_scgs, Sp_003120_eofh, Sp_003270_hngc, Sp_003670_wtmq, Sp_003770_sckh, Sp_003950_grpd, Sp_004020_nfcz, Sp_004040_opua, Sp_004160_aggf, Sp_004330_nyge, Sp_004390_qhjo, Sp_004450_sycq, Sp_004550_epkn, Sp_004601z158, Sp_004610_nzst, Sp_004630_eexy, Sp_005020_gmns, Sp_005060_cahi, Sp_005070_ydxz, Sp_005180_qwsn, Sp_005280_rwti, Sp_005331z178, Sp_005331z179, Sp_005331z180,
Sp_005331z181, Sp_005331z185, Sp_005331z189, Sp_005331z190, Sp_005331z193, Sp_005331z197, Sp_005331z200, Sp_005331z201, Sp_005331z204, Sp_005331z209, Sp_005331z210, Sp_005331z211, Sp_005331z216, Sp_005331z218, Sp_005331z220, Sp_005331z221, Sp_005331z222, Sp_005331z227, Sp_005331z228, Sp_005341z232, Sp_005341z233, Sp_005341z235, Sp_005341z242, Sp_005341z245, Sp_005341z246,
Sp_005341z247, Sp_005341z248, Sp_005341z253, Sp_005341z254, Sp_005341z264, Sp_005341z269, Sp_005341z270, Sp_005341z271, Sp_005341z272, Sp_005341z273, Sp_005341z280, Sp_005341z282, Sp_005351z286, Sp_005351z290, Sp_005351z291, Sp_005351z292, Sp_005351z293, Sp_005351z294, Sp_005351z295, Sp_005351z299, Sp_005351z300, Sp_005351z301, Sp_005351z303, Sp_005351z304, Sp_005351z305,
Sp_005351z310, Sp_005351z312, Sp_005351z315, Sp_005351z327, Sp_005351z328, Sp_005351z329, Sp_005351z332, Sp_005351z333, Sp_005351z337, Sp_005351z345, Sp_005351z349, Sp_005351z352, Sp_005351z353, Sp_005351z354, Sp_005351z355, Sp_005351z356, Sp_005351z360, Sp_005351z364, Sp_005351z367, Sp_005351z374, Sp_005351z375, Sp_005351z376, Sp_005351z377, Sp_005351z380, Sp_005351z381,
Sp_005410_rwui, Sp_005480_idnz, Sp_005570_raid, Sp_005630_onzy, Sp_005640_ingw, Sp_005650_pwmc, Sp_005710_gmkd, Sp_005950_nhwj, Sp_006030_fgug, Sp_006060_sazz, Sp_006080_ijrw, Sp_006411z406, Sp_006430_fcjr, Sp_006660_zjzh, Sp_006680_oeaa, Sp_006730_qaih, Sp_006770_fquu, Sp_006771z420, Sp_006860_cwpp, Sp_007001z430, Sp_007151z436, Sp_007211z437, Sp_007280_ztct, Sp_007370_otgr, Sp_007400_owzt,
Sp_007450_pnti, Sp_007500_zpkm, Sp_007860_sigc, Sp_007880_ipex, Sp_007911z456, Sp_007911z458, Sp_007980_oxen, Sp_008041z465, Sp_008060_wthy, Sp_008360_mwyy, Sp_008500_nhzm, Sp_008511z482, Sp_008550_pprc, Sp_008610_ofhf, Sp_008621z492, Sp_008740_hruy, Sp_008930_eryi, Sp_009020_herf, Sp_009090_odrc, Sp_009200_nhpg, Sp_009250_pijj, Sp_009421z501, Sp_009440_zpfg, Sp_009630_qwku, Sp_009700_axta,
Sp_009741z509, Sp_009760_xpro, Sp_009790_nari, Sp_009841z511, Sp_009960_hwsh, Sp_010010_hteg, Sp_010101z527, Sp_010190_kues, Sp_010260_rsxf, Sp_010291z538, Sp_010520_usnw, Sp_010530_ogiz, Sp_010590_ardw, Sp_010610_hhom, Sp_010730_piyr, Sp_010780_nyrh, Sp_010981z574, Sp_010981z577, Sp_011010_pdgt, Sp_011060_qxui, Sp_011290_yfwr, Sp_011350_afhe, Sp_011401z591, Sp_011420_xkst, Sp_011540_epwz,
Sp_011560_umiw, Sp_011620_mxpo, Sp_011790_cung, Sp_011910_fsht, Sp_011950_yeck, Sp_012050_nrcp, Sp_012120_kkeu, Sp_012150_dcst, Sp_012151z608, Sp_012680_xqaa, Sp_012710_gipc, Sp_012810_shnr, Sp_012820_yfkh, Sp_012940_ezsp, Sp_013060_hufi, Sp_013170_tsyo, Sp_013240_hjeo, Sp_013390_jjmu, Sp_013391z654, Sp_013600_ykyx, Sp_013610_mgid, Sp_013650_wmzs, Sp_013701z666, Sp_013730_tmpz, Sp_013791z671,
Sp_013960_ecsx, Sp_013990_hcat, Sp_014060_iuhk, Sp_014090_tids, Sp_014120_nhok, Sp_014440_dsja, Sp_014460_ipsh, Sp_014480_zorz, Sp_014551z695, Sp_014590_rich, Sp_014710_uwdh, Sp_014900_wney, Sp_015271z716, Sp_015290_inwr, Sp_015370_rsra, Sp_015410_nafq, Sp_015471z720, Sp_015480_czha, Sp_015670_kqdf, Sp_015840_mdpq, Sp_015880_yuak, Sp_015930_ysjw, Sp_016000_ttpd, Sp_016040_utza, Sp_016180_umyw,
Sp_016210_euey, Sp_016271z735, Sp_016400_ayfp, Sp_016470_wayq, Sp_016521z740, Sp_016591z743, Sp_016600_fgqk, Sp_016611z748, Sp_016710_trks, Sp_016720_oeef, Sp_016790_ajjp, Sp_016820_jmos, Sp_016871z756, Sp_016960_jxar, Sp_017130_yaic, Sp_017260_muoq, Sp_017410_yfyy, Sp_017470_eqfy, Sp_017621z778, Sp_017680_sear, Sp_017700_wqun, Sp_017850_jxof, Sp_017900_gixk, Sp_017960_audu, Sp_018091z786,
Sp_018091z787, Sp_018160_rghs, Sp_018181z792, Sp_018201z794, Sp_018330_fooj, Sp_018510_mgoo, Sp_018590_jjdd, Sp_018921z813, Sp_019160_mjmc, Sp_019310_ckpj, Sp_019330_akhw, Sp_019390_hzqq, Sp_019570_mauz, Sp_019700_gzzd, Sp_019720_oekd, Sp_019890_gtps, Sp_020010_coop, Sp_020040_jyko, Sp_020100_pjjj, Sp_020130_ktkn, Sp_020230_ukfn, Sp_020260_hgor, Sp_020380_qzez, Sp_020410_zphs, Sp_020480_tdpk,
Sp_020511z849, Sp_020620_npna, Sp_020690_mket, Sp_020700_ugoy, Sp_020710_toxx, Sp_020740_dtpq, Sp_020780_eawr, Sp_020810_ieht, Sp_020950_woqn, Sp_021010_qkwr, Sp_021020_ajig, Sp_021021z859, Sp_021341z870, Sp_021480_jacy, Sp_021520_oojd, Sp_021750_kuie, Sp_021820_zsar, Sp_021960_hxuk, Sp_022000_yeuw, Sp_022130_znhe, Sp_022540_rgei, Sp_022640_nhrm, Sp_022790_pxzj, Sp_022801z896, Sp_022801z897,
Sp_022810_jwdk, Sp_023100_dxyr, Sp_023220_iumo, Sp_023540_uhkk, Sp_023541z925, Sp_023871z934, Sp_023880_hrdc, Sp_023950_chqp, Sp_024151z951, Sp_024410_cxir, Sp_024450_ohjz, Sp_024700_azmj, Sp_024720_unac, Sp_024731z964, Sp_024741z966, Sp_024751z968, Sp_024810_spdf, Sp_025070_smmj, Sp_025080_egty, Sp_025200_tdpr, Sp_025211z977, Sp_025401z982, Sp_025470_torf, Sp_025541z987, Sp_025710_ards,
Sp_025810_ngts, Sp_025910_ndto, Sp_026100_wsiz, Sp_026110_ncmd, Sp_026360_oqmo, Sp_026420_kkkq, Sp_026521z1020, Sp_026620_xosu, Sp_026650_njzw, Sp_026790_cqrj, Sp_027020_mjsd, Sp_027161z1041, Sp_027220_ohen, Sp_027270_sgyf, Sp_027490_oqoo, Sp_027510_zjch, Sp_027540_neya, Sp_027600_dshj, Sp_027660_rpqn, Sp_027750_htmz, Sp_027860_dypr, Sp_028100_ytie, Sp_028331z1063, Sp_028460_uzdt, Sp_028610_urrz,
Sp_028730_igcx, Sp_028950_mwyr, Sp_028961z1078, Sp_029061z1082, Sp_029120_qdwu, Sp_029250_ccsn, Sp_029381z1094, Sp_029400_uopx, Sp_029450_yqoz, Sp_029470_rqth, Sp_029510_htkk, Sp_029810_xuga, Sp_029850_esmd, Sp_029920_ntjt, Sp_030100_idog, Sp_030190_yata, Sp_030331z1126, Sp_030551z1130, Sp_030630_fjqz, Sp_030650_smrf, Sp_030660_tjty, Sp_030780_dwph, Sp_030790_caog, Sp_030810_afsm, Sp_030930_jumq,
Sp_030970_xohc, Sp_031220_eepi, Sp_031410_prpq, Sp_031610_jnjh, Sp_031630_ytso, Sp_031710_zgsy, Sp_031950_xgzt, Sp_032030_kpdw, Sp_032050_xtey, Sp_032060_cxsd, Sp_032110_fpso, Sp_032160_tzdp, Sp_032350_tare, Sp_032381z1177, Sp_032460_cjhx, Sp_032480_nkaz, Sp_032540_yzdj, Sp_032730_jqrg, Sp_032830_rafd, Sp_032860_kpxc, Sp_032911z1185, Sp_032920_jdum, Sp_033110_oanj, Sp_033150_gnpk, Sp_033160_qzoc,
Sp_033230_yrso, Sp_033280_ssaz, Sp_033500_ihfk, Sp_033530_kqhf, Sp_033610_jgrc, Sp_033660_jsnc, Sp_033730_wmhf, Sp_033790_xwzy, Sp_033911z1240, Sp_034040_wzsj, Sp_034161z1251, Sp_034161z1252, Sp_034161z1253, Sp_034161z1254, Sp_034161z1255, Sp_034161z1259, Sp_034161z1265, Sp_034161z1266, Sp_034161z1274, Sp_034161z1276, Sp_034161z1277, Sp_034161z1278, Sp_034161z1292, Sp_034161z1304, Sp_034161z1312,
Sp_034161z1313, Sp_034161z1318, Sp_034161z1319, Sp_034161z1324, Sp_034161z1327, Sp_034200_dyys, Sp_034490_cxes, Sp_034500_ktkp, Sp_034510_xqcz, Sp_034590_awgs, Sp_034690_pmoi, Sp_034711z1340, Sp_034890_mwdr, Sp_034950_nhis, Sp_035030_npwm, Sp_035120_edcp, Sp_035150_qgmo, Sp_035281z1354, Sp_035571z1368, Sp_035651z1375, Sp_035711z1378, Sp_035780_wsun, Sp_035850_yjaq, Sp_036150_wnzp, Sp_036200_zdur,
Sp_036270_jypc, Sp_036291z1397, Sp_036310_wfxr, Sp_036330_oehq, Sp_036380_yqtj, Sp_036480_kggs, Sp_036730_cekj, Sp_036860_fynj, Sp_037110_jhxt, Sp_037180_rmdo, Sp_037210_tmuz, Sp_037440_wtfu, Sp_037650_cfux, Sp_037680_fxrq, Sp_037720_oscd, Sp_037790_xmku, Sp_038020_ynne, Sp_038080_erij, Sp_038110_eqgq, Sp_038150_gmst, Sp_038250_ifjz, Sp_038270_oahp, Sp_038300_roua, Sp_038340_krtz, Sp_038360_zrjt,
Sp_038650_mysj, Sp_038741z1464, Sp_038860_rqko, Sp_038950_zadp, Sp_039141z1471, Sp_039191z1479, Sp_039191z1480, Sp_039191z1481, Sp_039200_mjyr, Sp_039250_rwod, Sp_039430_uhrk, Sp_039510_okya, Sp_039740_fjzg, Sp_039840_utkd, Sp_040060_hasn, Sp_040131z1504, Sp_040150_kxyz, Sp_040160_toad, Sp_040200_ewfm, Sp_040210_nfsu, Sp_040230_zngs, Sp_040280_suma, Sp_040440_ikcn, Sp_040670_sodr, Sp_040720_ioho,
Sp_040730_tmaj, Sp_040780_rjgj, Sp_040830_dnry, Sp_041001z1525, Sp_041060_tpxf, Sp_041091z1527, Sp_041100_jwne, Sp_041120_iasz, Sp_041660_tzya, Sp_041740_gony, Sp_041871z1580, Sp_042061z1590, Sp_042160_ptkh, Sp_042210_agke, Sp_042211z1604, Sp_042520_xnnt, Sp_042571z1622, Sp_042580_kkdi, Sp_042741z1630, Sp_042761z1632, Sp_042900_yogn, Sp_043010_ajko, Sp_043021z1635, Sp_043220_mxnh, Sp_043270_nsyn,
Sp_043400_cqef, Sp_043460_ship, Sp_043521z1651, Sp_043640_gfmq, Sp_043680_jjwy, Sp_043750_amkp, Sp_043780_hhqt, Sp_044000_edxm, Sp_044160_mumk, Sp_044380_zest, Sp_044480_zmat, Sp_044540_hfxq, Sp_044660_yikp, Sp_044661z1681, Sp_044690_xxri, Sp_044740_cxrr, Sp_044830_weky, Sp_044900_qqhn, Sp_044920_jyiz, Sp_045020_ehgc, Sp_045041z1698, Sp_045230_quim, Sp_045270_nkod, Sp_045360_oedz, Sp_045470_sewy,
Sp_045520_opfe, Sp_045800_zxen, Sp_046000_gmyf, Sp_046160_iwzk, Sp_046181z1719, Sp_046270_gqup, Sp_046300_edek, Sp_046700_gaaq, Sp_046701z1733, Sp_046720_mphz, Sp_046731z1737, Sp_046740_fsze, Sp_046850_crmk, Sp_046941z1745, Sp_046991z1749, Sp_047010_xtkn, Sp_047060_ywid, Sp_047070_mwwm, Sp_047200_pudk, Sp_047330_otrr, Sp_047340_aqug, Sp_047350_goqz, Sp_047550_aazf, Sp_047560_wpyh, Sp_047621z1756,
Sp_047870_duik, Sp_047880_dnpn, Sp_047970_yhhz, Sp_047980_kqhh, Sp_048031z1764, Sp_048080_tdss, Sp_048160_pwws, Sp_048200_tzyh, Sp_048260_sjpt, Sp_049030_mrjg, Sp_049050_qzet, Sp_049090_zegq, Sp_049180_hgfp, Sp_049250_qcrm, Sp_049380_gnos, Sp_049390_xsxr, Sp_049491z1809, Sp_049670_iypg, Sp_049671z1812, Sp_049740_fgan, Sp_049750_oher, Sp_049760_rnme, Sp_049890_rmed, Sp_050090_idgi, Sp_050110_uijs,
Sp_050140_cgny, Sp_050170_cdsw, Sp_050401z1827, Sp_050450_wxxk, Sp_050800_dhra, Sp_051051z1856, Sp_051150_ixza, Sp_051220_gueo, Sp_051250_hkid, Sp_051260_mwtt, Sp_051310_jogc, Sp_051380_ouky, Sp_051460_woiq, Sp_051580_dqsx, Sp_051660_mood, Sp_051780_hzfq, Sp_051890_ozhu, Sp_051921z1889, Sp_052040_kgya, Sp_052090_haoz, Sp_052231z1897, Sp_052440_gasq, Sp_052480_wsyg, Sp_052490_ugci, Sp_052600_uoni,
Sp_052630_emjn, Sp_052700_eqeg, Sp_052720_wogz, Sp_052750_rqhp, Sp_053010_ojfd, Sp_053060_crdw, Sp_053170_mayi, Sp_053440_txtw, Sp_053510_jesc, Sp_053551z1945, Sp_053860_hkwo, Sp_053991z1958, Sp_054040_cmic, Sp_054070_cyfm, Sp_054080_ezrh, Sp_054150_nkzk, Sp_054170_onud, Sp_054341z1976, Sp_054790_xkjy, Sp_054820_cjoo, Sp_055180_jnzu, Sp_055420_dfes, Sp_055620_kwhr, Sp_055660_rras, Sp_055670_rnri,
Sp_055930_nwqt, Sp_055931z2015, Sp_056320_edzn, Sp_056380_ozhy, Sp_056460_mctm, Sp_056540_uaty, Sp_056551z2038, Sp_056670_ocod, Sp_056690_shae, Sp_056730_zyeq, Sp_056760_rown, Sp_056861z2054, Sp_057040_teph, Sp_057130_uamm, Sp_057140_ohgj, Sp_057311z2073, Sp_057311z2074, Sp_057350_pmsr, Sp_057570_pnqm, Sp_057620_rwai, Sp_057660_kapx, Sp_057690_eaaf, Sp_057691z2088, Sp_057770_athh, Sp_057810_xgis,
Sp_058000_omdg, Sp_058010_dwch, Sp_058070_tthp, Sp_058291z2112, Sp_058340_owmy, Sp_058350_zitj, Sp_058430_zzyu, Sp_058450_daoo, Sp_058640_rgzp, Sp_058670_qgqi, Sp_058840_fqog, Sp_058980_iapi, Sp_058991z2130, Sp_059470_zkhr, Sp_059490_xxdd, Sp_059520_jikp, Sp_059521z2138, Sp_059600_jsre, Sp_059601z2145, Sp_060000_fmpf, Sp_060370_ttcu, Sp_060400_tkam, Sp_060490_xmty, Sp_060530_sxdk, Sp_060610_zcnc,
Sp_060810_zunj, Sp_060830_eujq, Sp_060870_ayep, Sp_060950_eqfe, Sp_061040_smrx, Sp_061050_htfd, Sp_061130_syzx, Sp_061261z2184, Sp_061320_nafw, Sp_061340_haje, Sp_061370_zwyg, Sp_061390_dzrw, Sp_061590_wdek, Sp_061680_wirm, Sp_061690_zgsp, Sp_061800_gchx, Sp_061850_owdy, Sp_061910_ssgr, Sp_061951z2208, Sp_062200_dpda, Sp_062280_msqu, Sp_062290_kzjp, Sp_062310_iczy, Sp_062320_achz, Sp_062380_egqt,
Sp_062450_shtp, Sp_062480_pdhs, Sp_062490_fcjh, Sp_062601z2222, Sp_062660_tkzf, Sp_062770_jsdg, Sp_062950_nqwf, Sp_062960_pece, Sp_063010_gqfx, Sp_063021z2235, Sp_063050_ujup, Sp_063090_jhxo, Sp_063120_gosg, Sp_063140_zgkh, Sp_063150_fmdd, Sp_063200_nzqo, Sp_063310_tciq, Sp_063361z2241, Sp_063400_qmxz, Sp_063450_zcxn, Sp_063540_spqj, Sp_063690_ughi, Sp_063720_coay, Sp_063891z2256, Sp_064090_phdg,
Sp_064311z2284, Sp_064500_xdyq, Sp_064511z2288, Sp_064520_npas, Sp_064550_ceaj, Sp_064570_rfwn, Sp_064730_oxsk, Sp_064741z2293, Sp_064970_oioz, Sp_065000_ajgu, Sp_065221z2308, Sp_065481z2317, Sp_065590_didw, Sp_065680_fexr, Sp_065700_esgu, Sp_065770_wrrc, Sp_065820_kjou, Sp_065871z2326, Sp_065920_ykzm, Sp_065990_pxds, Sp_066030_igpq, Sp_066040_znzz, Sp_066041z2331, Sp_066060_piqn, Sp_066140_rgkm,
Sp_066411z2344, Sp_066470_fkwc, Sp_066480_zduw, Sp_066501z2349, Sp_066541z2350, Sp_066840_mjnm, Sp_066970_zmxi, Sp_067290_zmso, Sp_067320_osgz, Sp_067370_hasi, Sp_067380_wguk, Sp_067610_guty, Sp_067640_hosz, Sp_067730_kgsx, Sp_067800_anrf, Sp_068011z2377, Sp_068030_nefx, Sp_068070_suto, Sp_068071z2379, Sp_068150_xuod, Sp_068220_fokn, Sp_068260_fhxg, Sp_068460_dnzi, Sp_068470_qojh, Sp_068480_apnc,
Sp_068500_rmfu, Sp_068550_tdor, Sp_068630_wpzh, Sp_068770_yhgc, Sp_068810_afdr, Sp_069090_remh, Sp_069240_ized, Sp_069410_tkgp, Sp_069440_qdmn, Sp_069750_onwf, Sp_069940_xpeh, Sp_069960_tszp, Sp_069970_emrs, Sp_069980_emke, Sp_070010_mfrd, Sp_070090_yfuh, Sp_070220_gcwx, Sp_070390_arqf, Sp_070410_afae, Sp_070540_ngti, Sp_070600_cqhx, Sp_070720_nzjr, Sp_070790_oezu, Sp_070830_sgtg, Sp_070880_eqfu,
Sp_070920_xjsg, Sp_071090_efuf, Sp_071100_gcfg, Sp_071101z2472, Sp_071210_aukg, Sp_071380_jfgm, Sp_071450_mpfn, Sp_071460_dkfw, Sp_071650_wwyd, Sp_071690_nyxs, Sp_071730_rywn, Sp_071780_hjrg, Sp_071870_jtgy, Sp_071901z2507, Sp_071910_mymn, Sp_071911z2511, Sp_071960_gkqx, Sp_071990_apnk, Sp_072080_udzs, Sp_072091z2524, Sp_072100_ezfi, Sp_072280_jkte, Sp_072670_emyw, Sp_072750_ujxs, Sp_072770_xriq,
Sp_072790_rxos, Sp_072810_wxgo, Sp_072850_mxpc, Sp_072920_erug, Sp_072970_gdai, Sp_073240_zxkt, Sp_073270_hmaq, Sp_073290_nftt, Sp_073400_mxdi, Sp_073500_mwyk, Sp_073670_phsg, Sp_073720_zoow, Sp_073780_mqpu, Sp_073900_qpfh, Sp_074130_rary, Sp_074410_eqtu, Sp_074450_izgm, Sp_074470_emdn, Sp_074510_hzhj, Sp_074520_sjsc, Sp_074570_xstq, Sp_074800_zqtn, Sp_074901z2608, Sp_075050_rnth, Sp_075060_toda,
Sp_075210_mcum, Sp_075261z2629, Sp_075281z2633, Sp_075281z2644, Sp_075281z2646, Sp_075281z2647, Sp_075380_qior, Sp_075430_opzh, Sp_075450_cziu, Sp_075480_mxiu, Sp_075531z2656, Sp_075980_cnsx, Sp_076150_qipo, Sp_076260_dyus, Sp_076280_oguy, Sp_076380_yfpj, Sp_076420_aypm, Sp_076510_ytkf, Sp_076560_mxct, Sp_076720_mtua, Sp_076800_fifo, Sp_077001z2677, Sp_077090_sihd, Sp_077191z2683, Sp_077260_zfdp,
Sp_077290_fgmt, Sp_077780_zxnk, Sp_077810_xcxt, Sp_077871z2693, Sp_077950_eczu, Sp_077970_usqm, Sp_078061z2703, Sp_078080_mcij, Sp_078311z2707, Sp_078421z2713, Sp_078421z2714, Sp_078470_ixzg, Sp_078521z2717, Sp_078850_fecr, Sp_079110_ejkt, Sp_079140_ekpg, Sp_079240_inzw, Sp_079260_kmfz, Sp_079310_kosa, Sp_079370_koth, Sp_079460_twus, Sp_079621z2759, Sp_079671z2764, Sp_079771z2769, Sp_079810_nshq,
Sp_080060_jhtg, Sp_080130_rmuy, Sp_080170_gawt, Sp_080180_auss, Sp_080240_hwcy, Sp_080290_oagu, Sp_080350_zswx, Sp_080390_xfjp, Sp_080450_iheh, Sp_080520_ofue, Sp_080560_hncm, Sp_080580_igef, Sp_080590_ajge, Sp_080620_dapy, Sp_080740_ftmt, Sp_080780_jwmm, Sp_080821z2821, Sp_080960_gcxg, Sp_081010_gkdd, Sp_081180_hkei, Sp_081390_ngga, Sp_081431z2844, Sp_081490_kmuq, Sp_081540_acud, Sp_081590_mhhu,
Sp_081601z2861, Sp_081601z2862, Sp_081601z2863, Sp_081601z2864, Sp_081601z2865, Sp_081601z2869, Sp_081601z2881, Sp_081611z2886, Sp_081660_phew, Sp_081720_jgdf, Sp_081740_ncnj, Sp_081870_niky, Sp_081880_ocpx, Sp_082010_jsys, Sp_082311z2904, Sp_082350_johh, Sp_082500_zhpm, Sp_082510_cuwe, Sp_082610_fsio, Sp_082620_qnpm, Sp_082680_rfdy, Sp_082781z2915, Sp_082820_djto, Sp_082861z2920, Sp_082890_owak,
Sp_083100_roai, Sp_083421z2935, Sp_083430_mfcf, Sp_083461z2940, Sp_083461z2946, Sp_083461z2948, Sp_083461z2950, Sp_083461z2956, Sp_083461z2957, Sp_083461z2960, Sp_083461z2965, Sp_083510_fzfq, Sp_083590_arnq, Sp_083630_rczc, Sp_083760_gqey, Sp_083831z2981, Sp_083881z2982, Sp_083910_knhp, Sp_084300_nxga, Sp_084590_xpse, Sp_084741z3000, Sp_084760_fext, Sp_084770_uzha, Sp_084860_msrg, Sp_085090_frof,
Sp_085100_ewki, Sp_085130_iaao, Sp_085390_raxs, Sp_085520_moeu, Sp_085700_trdy, Sp_085730_nzds, Sp_085740_cpjn, Sp_085760_qcir, Sp_085781z3040, Sp_085991z3050, Sp_085991z3051, Sp_085991z3056, Sp_086010_wpnh, Sp_086170_xrfs, Sp_086340_opap, Sp_086350_wggi, Sp_086550_yupm, Sp_086750_wfno, Sp_086901z3084, Sp_086910_jkyn, Sp_086920_tzzp, Sp_087060_teoz, Sp_087100_jyhq, Sp_087320_osjm, Sp_087470_gmaz,
Sp_087530_pein, Sp_087610_ariq, Sp_087830_wkjn, Sp_088020_turr, Sp_088090_kojk, Sp_088210_yejz, Sp_088350_spyx, Sp_088380_sjdj, Sp_088390_wfxs, Sp_088510_fdoz, Sp_088540_cthi, Sp_088641z3133, Sp_088670_jhte, Sp_088680_dhsz, Sp_088700_tjye, Sp_088760_qoqr, Sp_088940_ipna, Sp_088950_hqqn, Sp_089040_oqme, Sp_089150_xmmp, Sp_089270_ftsr, Sp_089280_msfq, Sp_089291z3140, Sp_089330_hrmk, Sp_089410_rmse,
Sp_089460_aapt, Sp_089750_scwm, Sp_089770_riey, Sp_089810_hyff, Sp_089910_sxcq, Sp_089970_mqho, Sp_089980_qstf, Sp_089981z3167, Sp_090011z3168, Sp_090160_noes, Sp_090271z3178, Sp_090330_wkyn, Sp_090420_phes, Sp_090441z3186, Sp_090450_azqr, Sp_090670_grmq, Sp_090690_mtjc, Sp_090830_shzw, Sp_090971z3214, Sp_090980_fpms, Sp_090991z3215, Sp_091070_ttqe, Sp_091111z3232, Sp_091160_ruoa, Sp_091170_pyqs,
Sp_091210_nnor, Sp_091510_upyf, Sp_091520_iocj, Sp_091560_torw, Sp_091620_ajxa, Sp_091680_umyg, Sp_091840_xkso, Sp_091980_pzrf, Sp_092311z3267, Sp_092311z3268, Sp_092311z3272, Sp_092311z3278, Sp_092311z3280, Sp_092311z3289, Sp_092390_kekm, Sp_092700_ujtc, Sp_092820_zeso, Sp_092840_ushx, Sp_092910_waka, Sp_093281z3333, Sp_093290_ogtn, Sp_093340_srfg, Sp_093500_zfeu, Sp_093570_jahx, Sp_093641z3352,
Sp_093660_jrih, Sp_093710_rjnc, Sp_093850_hswi, Sp_093860_smfz, Sp_093870_qfcu, Sp_093880_nnsw, Sp_093890_mywa, Sp_093971z3363, Sp_094050_htue, Sp_094120_ffny, Sp_094160_kfsk, Sp_094270_jera, Sp_094420_qkqc, Sp_094530_sdtj, Sp_094541z3385, Sp_094600_ngrt, Sp_094690_agrf, Sp_094880_nfjo, Sp_095090_twej, Sp_095511z3416, Sp_095610_fqnu, Sp_095921z3428, Sp_096080_jccu, Sp_096091z3438, Sp_096131z3440,
Sp_096240_riio, Sp_096400_wtuh, Sp_096410_cpmg, Sp_096411z3446, Sp_096630_zska, Sp_096720_tgee, Sp_096870_jxdz, Sp_096910_mtsj, Sp_097050_rxdn, Sp_097160_mhkh, Sp_097240_mgoi, Sp_097580_kxgc, Sp_097680_pkun, Sp_097910_nesr, Sp_098011z3518, Sp_098041z3523, Sp_098111z3526, Sp_098140_cyam, Sp_098230_jrtf, Sp_098341z3541, Sp_098360_moop, Sp_098370_mugh, Sp_098671z3559, Sp_098710_wjaf, Sp_098730_pidi,
Sp_098750_niqc, Sp_098761z3568, Sp_098880_zoor, Sp_098920_reun, Sp_098980_griq, Sp_099171z3582, Sp_099370_juto, Sp_099390_xjck, Sp_099500_zzsu, Sp_099590_hchz, Sp_099660_zsip, Sp_099820_tpyn, Sp_099951z3611, Sp_100040_zaaz, Sp_100070_xgoy, Sp_100260_xszx, Sp_100510_fgkr, Sp_100590_qojs, Sp_100620_ajry, Sp_100720_riws, Sp_101010_pury, Sp_101060_kzcs, Sp_101090_esaj, Sp_101240_mrqz, Sp_101330_nngz,
Sp_101370_qdyw, Sp_101480_sqwo, Sp_101510_hrzq, Sp_101600_agoi, Sp_101691z3683, Sp_101820_ktcg, Sp_101920_hmmn, Sp_101930_cjnh, Sp_102000_erdw, Sp_102011z3696, Sp_102170_fmpm, Sp_102211z3700, Sp_102260_pxof, Sp_102330_ggdc, Sp_102361z3709, Sp_102410_pcyi, Sp_102741z3718, Sp_102751z3720, Sp_102760_pojo, Sp_102890_puhr, Sp_102910_fqyz, Sp_103010_ortt, Sp_103240_jxge, Sp_103280_mits, Sp_103500_szjy,
Sp_103520_uphj, Sp_103580_oihw, Sp_103640_nrrm, Sp_103680_wsjz, Sp_103840_xgfa, Sp_103920_hsds, Sp_104031z3773, Sp_104050_fxan, Sp_104080_oguw, Sp_104090_cxdg, Sp_104120_otma, Sp_104210_akai, Sp_104240_qrti, Sp_104360_pans, Sp_104550_oeqd, Sp_104671z3788, Sp_104750_tauk, Sp_104871z3799, Sp_104970_cemp, Sp_105000_qgso, Sp_105050_qgjs, Sp_105110_gmsw, Sp_105151z3809, Sp_105171z3813, Sp_105270_kyxt,
Sp_105310_rtnd, Sp_105390_smuq, Sp_105490_sczg, Sp_105520_dqoh, Sp_105550_aytx, Sp_105600_htde, Sp_105670_kkso, Sp_105770_nwix, Sp_105790_qhsd, Sp_105850_nwow, Sp_105870_tkaa, Sp_106010_nkzp, Sp_106040_epee, Sp_106170_fhfr, Sp_106200_pssf, Sp_106210_sxxw, Sp_106240_kgmy, Sp_106290_fowu, Sp_106490_oxfx, Sp_106620_cpuy, Sp_106700_ahhk, Sp_106730_fifp, Sp_106861z3865, Sp_106870_iute, Sp_106881z3869,
Sp_106950_aekr, Sp_106961z3872, Sp_107011z3875, Sp_107170_efxo, Sp_107211z3894, Sp_107211z3901, Sp_107211z3902, Sp_107211z3903, Sp_107211z3905, Sp_107211z3908, Sp_107211z3912, Sp_107261z3946, Sp_107261z3947, Sp_107320_tacc, Sp_107660_kiqg, Sp_107981z3975, Sp_107981z3979, Sp_107981z3980, Sp_107981z3983, Sp_107981z3984, Sp_107981z3985, Sp_107981z3988, Sp_107981z3992, Sp_107981z3993, Sp_107981z3995,
Sp_108420_xrzx, Sp_108470_hhjh, Sp_108510_pedc, Sp_108570_tzfj, Sp_108600_gyrq, Sp_108630_azpy, Sp_108661z4030, Sp_108721z4035, Sp_108820_jgjc, Sp_108830_hyuc, Sp_109451z4070, Sp_109461z4073, Sp_109480_ctfd, Sp_109510_fudr, Sp_109600_ecdr, Sp_109670_qfxh, Sp_109870_cdmq, Sp_109930_qyzd, Sp_110400_xahe, Sp_110560_ohtf, Sp_110680_hdit, Sp_110720_dign, Sp_110830_qnkm, Sp_110850_hhwt, Sp_110910_jjwu,
Sp_110940_zhrh, Sp_111021z4135, Sp_111021z4139, Sp_111021z4140, Sp_111021z4142, Sp_111021z4143, Sp_111021z4144, Sp_111021z4145, Sp_111021z4150, Sp_111021z4151, Sp_111021z4155, Sp_111021z4156, Sp_111021z4168, Sp_111021z4169, Sp_111021z4170, Sp_111021z4171, Sp_111060_ymdp, Sp_111090_giwt, Sp_111150_majo, Sp_111180_poxj, Sp_111330_gtxi, Sp_111390_dnnq, Sp_111580_xngn, Sp_111590_inmk, Sp_111700_hsfx,
Sp_111790_hcqp, Sp_111841z4221, Sp_112130_tzjk, Sp_112280_pyyk, Sp_112330_ttca, Sp_112400_rahx, Sp_112480_owap, Sp_112490_axrg, Sp_112530_htow, Sp_112550_ewzz, Sp_112571z4247, Sp_112571z4248, Sp_112571z4250, Sp_112571z4251, Sp_112571z4253, Sp_112571z4257, Sp_112571z4259, Sp_112571z4263, Sp_112571z4264, Sp_112571z4265, Sp_112571z4267, Sp_112571z4268, Sp_112610_spgm, Sp_112620_gewu, Sp_112700_uizy,
Sp_112720_jcmg, Sp_112770_cpdc, Sp_112780_jroi, Sp_112890_ukka, Sp_112931z4286, Sp_113011z4291, Sp_113360_otkx, Sp_113530_ircr, Sp_113640_ront, Sp_113720_ihkr, Sp_113730_qgnz, Sp_113750_gcft, Sp_113830_xzdo, Sp_113850_wxmz, Sp_113960_ejjk, Sp_114060_nhmu, Sp_114110_jfru, Sp_114160_oiaw, Sp_114280_igrk, Sp_114481z4346, Sp_114511z4348, Sp_114560_dore, Sp_114600_ceig, Sp_114870_heda, Sp_114890_ozon,
Sp_114960_gtsx, Sp_115100_egpq, Sp_115260_enww, Sp_115410_secy, Sp_115551z4400, Sp_115730_uyfu, Sp_115740_aqaa, Sp_115910_aqde, Sp_116060_nyst, Sp_116140_zhma, Sp_116230_xspj, Sp_116400_dyzh, Sp_116440_utnr, Sp_116541z4444, Sp_116640_zaxe, Sp_116670_cfya, Sp_116770_jzyt, Sp_116791z4449, Sp_116820_oodk, Sp_116870_yuti, Sp_116941z4454, Sp_117060_nimq, Sp_117310_npsj, Sp_117400_smoi, Sp_117410_urtc
